L-methionine biosynthesis via de novo pathway in Burkholderia pseudomallei 1026b

Class: Amino-acid biosynthesis. Proteins placed by automatic annotation (unreviewed entries).

Sub-pathway: L-homoserine from L-aspartate
Step 1 of 3: aspartate kinase (EC 2.7.2.4). Genes: ask (BP1026B_I1150, A0A0H3HHA4)
  L-aspartate + ATP = 4-phospho-L-aspartate + ADP [RHEA:23776]
Step 2 of 3: aspartate-semialdehyde dehydrogenase (EC 1.2.1.11). Genes: asd (BP1026B_II1821, A0A0H3HW74)
  L-aspartate 4-semialdehyde + phosphate + NADP(+) = 4-phospho-L-aspartate + NADPH + H(+) [RHEA:24284]

Sub-pathway: O-succinyl-L-homoserine from L-homoserine
Step 1 of 1: homoserine O-succinyltransferase (EC 2.3.1.46). Genes: metX (BP1026B_I3318, A0A0H3HSS4)
  L-homoserine + succinyl-CoA = O-succinyl-L-homoserine + CoA [RHEA:22008]

Sub-pathway: L-homocysteine from O-succinyl-L-homoserine
Step 1 of 1. Genes: metZ (BP1026B_II1809, A0A0H3HUI1)
  O-succinyl-L-homoserine + hydrogen sulfide = L-homocysteine + succinate [RHEA:27826]

Sub-pathway: L-methionine from L-homocysteine (MetE route)
Step 1 of 1: 5-methyltetrahydropteroyltriglutamate--homocysteine S-methyltransferase (EC 2.1.1.14). Genes: metE (BP1026B_I0767, A0A0H3HKI9)
  5-methyltetrahydropteroyltri-L-glutamate + L-homocysteine = tetrahydropteroyltri-L-glutamate + L-methionine [RHEA:21196]

Sub-pathway: L-methionine from L-homocysteine (MetH route)
Step 1 of 1: methionine synthase (EC 2.1.1.13). Genes: metH1 (BP1026B_I3121, A0A0H3HN10)
  (6S)-5-methyl-5,6,7,8-tetrahydrofolate + L-homocysteine = (6S)-5,6,7,8-tetrahydrofolate + L-methionine [RHEA:11172]

Not placed at a step:
Other members. Genes: hom (BP1026B_I1411, A0A0H3HPL8)
